Glycerophospholipid metabolism in Streptomyces apricus

Class: Membrane lipid metabolism. Proteins placed by automatic annotation (unreviewed entries).

Member: glycerol-3-phosphate dehydrogenase [NAD(P)(+)] (EC 1.1.1.94); glycerol-3-phosphate dehydrogenase (NAD(+)) (EC 1.1.1.8). Genes: gpsA (FGF04_35050, A0A5A9ZYT2)
  sn-glycerol 3-phosphate + NAD(+) = dihydroxyacetone phosphate + NADH + H(+) [RHEA:11092]
  sn-glycerol 3-phosphate + NADP(+) = dihydroxyacetone phosphate + NADPH + H(+) [RHEA:11096]
